# Predicted complex ACTC1-BCL7A-CAP2-MRTFA and others
Organism: Homo sapiens
Complex Portal accession: CPX-24507

Components:
PHACTR2 (Phosphatase and actin regulator 2, UniProt O75167)
POTEJ (POTE ankyrin domain family member J, UniProt P0CG39)
UBC (Polyubiquitin-C, UniProt P0CG48)
CAP2 (Adenylyl cyclase-associated protein 2, UniProt P40123)
PFN3 (Profilin-3, UniProt P60673)
ACTC1 (Actin, alpha cardiac muscle 1, UniProt P68032)
BCL7A (B-cell CLL/lymphoma 7 protein family member A, UniProt Q4VC05)
MRTFA (Myocardin-related transcription factor A, UniProt Q969V6)

hu.MAP: huMAP3_12148.1
Evidence: machine learning method evidence used in automatic assertion (ECO:0008004)